Organism: Rattus norvegicus (translated from human by orthology)

Regulation collected from pathway and interaction resources:
Creb1 (Cyclic AMP-responsive element-binding protein 1) activates [this gene product] [SPIKE; PMID 20864035]
Myc (Myc proto-oncogene protein) inhibits [this gene product] [SPIKE; PMID 17093053]
A0A0G2JSI8 regulates transcription of [this gene product] [HTRIdb; PMID 20610535]

Target: A0A5S6R9P2
Identifier: A0A5S6R9P2